Toluene degradation - Comamonas piscis
KEGG pathway cpis00623
Organism: Comamonas piscis (Prokaryotes > Bacteria > Betaproteobacteria > Comamonas)
Projected from a reference pathway through KEGG orthologs, so not all of it need apply to this organism.
Only part of this genome's gene assignments is listed here.
Class: Metabolism > Xenobiotics biodegradation and metabolism

Reactions
* 4-Methylcatechol => 3-Methyl-cis,cis-hexadienedioate. 4-Methylcatechol + Oxygen <=> 3-Methyl-cis,cis-hexadienedioate (R05299, EC 1.13.11.1). Catalysed by catechol 1,2-dioxygenase: catA (HS961_10990).
